Organism: Homo sapiens
Evidence: text mining, prediction, high-throughput screens or automatic expansion of pathway diagrams; not curated as such by hand

Text-mined or predicted regulation:
- Transcription factors without a cited paper, each regulates transcription of [this gene product]: CTCF [PAZAR, DoRothEA confidence D]

Target: TRBC2
Identifier: A0A5B9
Protein name: T cell receptor beta constant 2